A KEGG organism pathway
Organism: Oncorhynchus keta (chum salmon) (Eukaryotes > Animals > Fishes > other Teleostei)
The steps and any description are KEGG's general ones. This genome's genes are matched to them by orthology.

[Interactions and regulation (reference wiring, genes placed by orthology)]
  118361762 [EGFR] group (118361762 [EGFR], 118370654 [EGFR], 118394834 [EGFR], 118401938 [EGFR]) activates shc1/118374980 [SHC1].
  shc1/118374980 [SHC1] activates sos2 group (sos2, 118365065 [SOS], 118389101 [SOS], 127915780 [SOS]).
  sos2 group activates kras/zgc:55558/118401106 [KRAS].
  kras/zgc:55558/118401106 [KRAS] activates 127923762 [BRAF]/127926940 [BRAF].
  127923762 [BRAF]/127926940 [BRAF] binds ywhaba group (ywhaba, 118361441 [YWHAB_Q_Z], 118362312 [YWHAB_Q_Z], 118368487 [YWHAB_Q_Z], 118379379 [YWHAB_Q_Z], 118383813 [YWHAB_Q_Z], 118386676 [YWHAB_Q_Z], 118388894 [YWHAB_Q_Z], 118398811 [YWHAB_Q_Z]).
  118358029 [RASA1]/118373138 [RASA1] inhibits kras/zgc:55558/118401106 [KRAS].
  ptpn11b group (ptpn11b, 118360233 [PTPN11], 118387786 [PTPN11], 118391606 [PTPN11]) activates 118365576 [GRB2] group (118365576 [GRB2], 118365702 [GRB2], 118384680 [GRB2], 118389304 [GRB2]).
  118365576 [GRB2] group activates sos2 group.
  rasa3 inhibits kras/zgc:55558/118401106 [KRAS].
  ppp2cb group (ppp2cb, 118376385 [PPP2C], 118389829 [PPP2C], 118390899 [PPP2C], 118393613 [PPP2C]) dephosphorylates 118371988 [KSR2]/118393531 [KSR2] and 127923762 [BRAF]/127926940 [BRAF].
  118371988 [KSR2]/118393531 [KSR2] binds ywhaba group.
  118390250 [CNKSR2] group (118390250 [CNKSR2], 118390760 [CNKSR2], 118391312 [CNKSR2], 118391794 [CNKSR2]) activates 127923762 [BRAF]/127926940 [BRAF].
  118390250 [CNKSR2] group binds 127913252 [SAMD10_12].
  118370895 [IPO7]/118383670 [IPO7] activates 118358931 [ERK] group (118358931 [ERK], 118380828 [ERK], 118384271 [ERK], 127907089 [ERK]).
  118358931 [ERK] group inhibits 118372996 [CIC] group (118372996 [CIC], 118378078 [CIC], 118397682 [CIC], 118398947 [CIC]), tle3a group (tle3a, 118357988 [GRO], 118363036 [GRO], 118370856 [GRO], 118371593 [GRO], 118371594 [GRO], 118374760 [GRO], 118389989 [GRO], 127907376 [GRO]) and etv7/118366317 [ETV6_7]/118392452 [ETV6_7] by phosphorylation.
  118358931 [ERK] group phosphorylates 118370773 [ETS1]/118389858 [ETS1]/118397522 [ETS1].
  118370773 [ETS1]/118389858 [ETS1]/118397522 [ETS1] induces expression of 118376198 [PROX1] group (118376198 [PROX1], 118380989 [PROX1], 118381032 [PROX1], 118398384 [PROX1]).
  tle3a group represses expression of nr2e1/118397772 [NR2E1].
  118372996 [CIC] group represses expression of nr2e1/118397772 [NR2E1].
  etv7/118366317 [ETV6_7]/118392452 [ETV6_7] represses expression of 118376198 [PROX1] group.
  118364996 [XPO1]/118381297 [XPO1]/118389179 [XPO1] inhibits etv7/118366317 [ETV6_7]/118392452 [ETV6_7].
  siah1/118401297 [SIAH1] activates ube2d2 group (ube2d2, 118363407 [UBE2D], 118369783 [UBE2D], 118373405 [UBE2D], 118376581 [UBE2D], 118377939 [UBE2D], 118380338 [UBE2D], 118382025 [UBE2D], 118384999 [UBE2D], 118390488 [UBE2D], 118393215 [UBE2D], 118399743 [UBE2D], 127929313 [UBE2D]).
  118386801 [FRK]/118392072 [FRK]/118398748 [FRK] phosphorylates dok2.
  118360026 [SRC] group (118360026 [SRC], 118360730 [SRC], 118388924 [SRC], 118400618 [SRC]) phosphorylates dok2.
  tec phosphorylates dok2.
  118370331 [RREB1]/118371121 [RREB1] inhibits jun group (jun, june, 118375408 [JUN], 118387243 [JUN], 118391906 [JUN], 118394851 [JUN]).
  jun group induces expression of bmp4/118362655 [BMP4], pfn4 group (pfn4, pfn2a, 118379032 [PFN], 118383640 [PFN], 118386810 [PFN], 118401576 [PFN], 118402335 [PFN], 127906506 [PFN], 127927432 [PFN]) and 118372430 [DUSP10]/118386657 [DUSP10].
  118372430 [DUSP10]/118386657 [DUSP10] inhibits mapk9 group (mapk9, 118357754 [JNK], 118367713 [JNK], 118369466 [JNK], 118373295 [JNK], 118375883 [JNK], 118387819 [JNK], 118402372 [JNK]) by dephosphorylation.
  mapk9 group phosphorylates jun group.
  mapk9 group inhibits etv7/118366317 [ETV6_7]/118392452 [ETV6_7] by phosphorylation.
  etv7/118366317 [ETV6_7]/118392452 [ETV6_7] represses expression of bmp4/118362655 [BMP4], pfn4 group and 118372430 [DUSP10]/118386657 [DUSP10].
  118372953 [RAC1]/118375816 [RAC1]/118402918 [RAC1] activates 118361690 [TNIK]/118373797 [TNIK] and map3k9.
  118361690 [TNIK]/118373797 [TNIK] phosphorylates map3k9 and 118362329 [MAP3K7]/118368467 [MAP3K7]/118386791 [MAP3K7].
  118361690 [TNIK]/118373797 [TNIK] binds traf6.
  traf6 binds 118362329 [MAP3K7]/118368467 [MAP3K7]/118386791 [MAP3K7].
  118362329 [MAP3K7]/118368467 [MAP3K7]/118386791 [MAP3K7] phosphorylates 118364866 [MAP2K7]/118374394 [MAP2K7] and map2k4b group (map2k4b, 118365629 [MAP2K4], 118368781 [MAP2K4], 118384713 [MAP2K4]).
  map2k4b group phosphorylates mapk9 group.
  118364866 [MAP2K7]/118374394 [MAP2K7] phosphorylates mapk9 group.
  map3k9 phosphorylates 118364866 [MAP2K7]/118374394 [MAP2K7].
  ppm1ba/118357451 [PPM1B]/118374115 [PPM1B] inhibits map3k9 and 118362329 [MAP3K7]/118368467 [MAP3K7]/118386791 [MAP3K7] by dephosphorylation.
  strn3 group (strn3, 118365031 [STRN1_3_4], 118372357 [STRN1_3_4], 118389136 [STRN1_3_4], 118396418 [STRN1_3_4], 118397143 [STRN1_3_4]) binds mapk9 group, 118364866 [MAP2K7]/118374394 [MAP2K7] and jun group.
  cyld3 group (cyld3, cyldl, cyld2, 118375573 [CYLD], 118382141 [CYLD], 118400112 [CYLD]) activates traf6.
  tab2/118398736 [MAP3K7IP2] binds traf6 and 118362329 [MAP3K7]/118368467 [MAP3K7]/118386791 [MAP3K7].
  bmp4/118362655 [BMP4] activates bmpr1bb/bmpr1ba/118372848 [BMPR1B].
  bmpr1bb/bmpr1ba/118372848 [BMPR1B] acts indirectly on mapk13 group (mapk13, mapk12a, 118360165 [P38], 118360174 [P38], 118360604 [P38], 118365973 [P38], 118366309 [P38], 118373032 [P38], 118389610 [P38], 118392440 [P38], 118392441 [P38], 118395817 [P38], 118399916 [P38]).
  mapk13 group phosphorylates atf2 and 118396698 [MEF2A]/118401239 [MEF2A].
  mapk13 group indirectly induces expression of tbx2b group (tbx2b, 118390293 [TBX2], 118391363 [TBX2], 118397388 [TBX2]).
  atf2 induces expression of 118378263 [DUOX]/118378457 [DUOX].
  118396698 [MEF2A]/118401239 [MEF2A] induces expression of sod2.

[Genes]
  118370773: protein c-ets-1-B isoform X1 [K02678]
  118389858: protein c-ets-1-B-like isoform X1 [K02678]
  118397522: protein c-ets-1-B isoform X1 [K02678]
  118365065: son of sevenless homolog 1-like isoform X5 [K03099]
  sos2 (118378050): son of sevenless homolog 2 [K03099]
  118389101: son of sevenless homolog 1-like isoform X1 [K03099]
  127915780: son of sevenless homolog 2-like [K03099]
  traf6 (118381203): TNF receptor-associated factor 6 [K03175; EC 2.3.2.27]
  118366317: transcription factor ETV6-like isoform X1 [K03211]
  118392452: transcription factor ETV6-like isoform X1 [K03211]
  etv7 (127913041): transcription factor ETV7 isoform X1 [K03211]
  118358029: ras GTPase-activating protein 1-like isoform X1 [K04352]
  118373138: ras GTPase-activating protein 1-like isoform X1 [K04352]
  118361762: melanoma receptor tyrosine-protein kinase-like isoform X1 [K04361; EC 2.7.10.1]
  118370654: melanoma receptor tyrosine-protein kinase-like [K04361; EC 2.7.10.1]
  118394834: epidermal growth factor receptor-like isoform X1 [K04361; EC 2.7.10.1]
  118401938: epidermal growth factor receptor-like [K04361; EC 2.7.10.1]
  118365576: growth factor receptor-bound protein 2 [K04364]
  118365702: growth factor receptor-bound protein 2-like [K04364]
  118384680: growth factor receptor-bound protein 2 [K04364]
  118389304: growth factor receptor-bound protein 2-like [K04364]
  127923762: serine/threonine-protein kinase B-raf-like [K04365; EC 2.7.11.1]
  127926940: LOW QUALITY PROTEIN: serine/threonine-protein kinase B-raf-like [K04365; EC 2.7.11.1]
  118358931: mitogen-activated protein kinase 1-like [K04371; EC 2.7.11.24]
  118380828: mitogen-activated protein kinase 1-like isoform X1 [K04371; EC 2.7.11.24]
  118384271: mitogen-activated protein kinase 1-like [K04371; EC 2.7.11.24]
  127907089: mitogen-activated protein kinase 1 [K04371; EC 2.7.11.24]
  118376385: serine/threonine-protein phosphatase 2A catalytic subunit alpha isoform-like isoform X2 [K04382; EC 3.1.3.16]
  ppp2cb (118387273): serine/threonine-protein phosphatase 2A catalytic subunit beta isoform [K04382; EC 3.1.3.16]
  118389829: serine/threonine-protein phosphatase 2A catalytic subunit alpha isoform-like isoform X1 [K04382; EC 3.1.3.16]
  118390899: serine/threonine-protein phosphatase 2A catalytic subunit alpha isoform-like [K04382; EC 3.1.3.16]
  118393613: serine/threonine-protein phosphatase 2A catalytic subunit beta isoform-like [K04382; EC 3.1.3.16]
  118372953: ras-related C3 botulinum toxin substrate 1 [K04392]
  118375816: ras-related C3 botulinum toxin substrate 1-like isoform X1 [K04392]
  118402918: ras-related C3 botulinum toxin substrate 1 [K04392]
  tab2 (118386818): TGF-beta-activated kinase 1 and MAP3K7-binding protein 2 isoform X1 [K04404]
  118398736: TGF-beta-activated kinase 1 and MAP3K7-binding protein 2-like isoform X4 [K04404]
  map3k9 (118362010): mitogen-activated protein kinase kinase kinase 9 [K04417; EC 2.7.11.25]
  118364282: mitogen-activated protein kinase kinase kinase 5-like [K04426; EC 2.7.11.25]
  118367356: mitogen-activated protein kinase kinase kinase 5-like [K04426; EC 2.7.11.25]
  118386825: mitogen-activated protein kinase kinase kinase 5-like isoform X1 [K04426; EC 2.7.11.25]
  118398724: mitogen-activated protein kinase kinase kinase 5-like [K04426; EC 2.7.11.25]
  118362329: mitogen-activated protein kinase kinase kinase 7-like [K04427; EC 2.7.11.25]
  118368467: mitogen-activated protein kinase kinase kinase 7-like [K04427; EC 2.7.11.25]
  118386791: mitogen-activated protein kinase kinase kinase 7-like isoform X7 [K04427; EC 2.7.11.25]
  118396657: mitogen-activated protein kinase kinase kinase 4-like isoform X1 [K04428; EC 2.7.11.25]
  118402794: LOW QUALITY PROTEIN: mitogen-activated protein kinase kinase kinase 4-like [K04428; EC 2.7.11.25]
  map2k4b (118357393): dual specificity mitogen-activated protein kinase kinase 4b isoform X1 [K04430; EC 2.7.12.2]
  118365629: dual specificity mitogen-activated protein kinase kinase 4 isoform X1 [K04430; EC 2.7.12.2]
  118368781: dual specificity mitogen-activated protein kinase kinase 4-like isoform X1 [K04430; EC 2.7.12.2]
  118384713: dual specificity mitogen-activated protein kinase kinase 4-like isoform X1 [K04430; EC 2.7.12.2]
  118364866: dual specificity mitogen-activated protein kinase kinase 7-like isoform X1 [K04431; EC 2.7.12.2]
  118374394: dual specificity mitogen-activated protein kinase kinase 7-like isoform X1 [K04431; EC 2.7.12.2]
  118357754: mitogen-activated protein kinase 8-like isoform X1 [K04440; EC 2.7.11.24]
  118367713: mitogen-activated protein kinase 8 isoform X1 [K04440; EC 2.7.11.24]
  118369466: mitogen-activated protein kinase 8 isoform X1 [K04440; EC 2.7.11.24]
  118373295: mitogen-activated protein kinase 10-like isoform X1 [K04440; EC 2.7.11.24]
  118375883: mitogen-activated protein kinase 9-like isoform X1 [K04440; EC 2.7.11.24]
  mapk9 (118385734): mitogen-activated protein kinase 9 [K04440; EC 2.7.11.24]
  118387819: mitogen-activated protein kinase 10 isoform X1 [K04440; EC 2.7.11.24]
  118402372: mitogen-activated protein kinase 8-like isoform X1 [K04440; EC 2.7.11.24]
  118360165: mitogen-activated protein kinase 14A isoform X1 [K04441; EC 2.7.11.24]
  118360174: mitogen-activated protein kinase 14A-like isoform X1 [K04441; EC 2.7.11.24]
  118360604: mitogen-activated protein kinase 14A-like [K04441; EC 2.7.11.24]
  mapk13 (118361231): mitogen-activated protein kinase 13 [K04441; EC 2.7.11.24]
  118365973: mitogen-activated protein kinase 11-like [K04441; EC 2.7.11.24]
  118366309: mitogen-activated protein kinase 12-like isoform X1 [K04441; EC 2.7.11.24]
  118373032: mitogen-activated protein kinase 14A-like isoform X1 [K04441; EC 2.7.11.24]
  118389610: mitogen-activated protein kinase 14A-like [K04441; EC 2.7.11.24]
  118392440: mitogen-activated protein kinase 12-like isoform X1 [K04441; EC 2.7.11.24]
  118392441: mitogen-activated protein kinase 11 [K04441; EC 2.7.11.24]
  118395817: mitogen-activated protein kinase 12-like [K04441; EC 2.7.11.24]
  118399916: mitogen-activated protein kinase 14A-like isoform X1 [K04441; EC 2.7.11.24]
  mapk12a (118401077): mitogen-activated protein kinase 12 isoform X1 [K04441; EC 2.7.11.24]
  jun (118359083): transcription factor AP-1 isoform X1 [K04448]
  118375408: transcription factor Jun-like [K04448]
  118387243: transcription factor Jun-like [K04448]
  june (118391743): junE proto-oncogene, AP-1 transcription factor subunit [K04448]
  118391906: transcription factor Jun-like [K04448]
  118394851: transcription factor Jun-like [K04448]
  atf2 (118367052): cyclic AMP-dependent transcription factor ATF-2 isoform X1 [K04450]
  118357451: protein phosphatase 1B-like isoform X1 [K04461; EC 3.1.3.16]
  118374115: protein phosphatase 1B-like [K04461; EC 3.1.3.16]
  ppm1ba (118402817): protein phosphatase 1B isoform X1 [K04461; EC 3.1.3.16]
  118357988: transducin-like enhancer protein 1 isoform X1 [K04497]
  118363036: transducin-like enhancer protein 4 isoform X1 [K04497]
  118370856: transducin-like enhancer protein 1 isoform X1 [K04497]
  118371593: transducin-like enhancer protein 1 isoform X1 [K04497]
  118371594: transducin-like enhancer protein 4 isoform X1 [K04497]
  118374760: transducin-like enhancer protein 3-B isoform X1 [K04497]
  tle3a (118377813): transducin-like enhancer protein 3-A isoform X1 [K04497]
  118389989: transducin-like enhancer protein 1 isoform X1 [K04497]
  127907376: transducin-like enhancer protein 4 [K04497]
  siah1 (118396646): E3 ubiquitin-protein ligase Siah1 isoform X1 [K04506; EC 2.3.2.27]
  118401297: E3 ubiquitin-protein ligase Siah1-like isoform X1 [K04506; EC 2.3.2.27]
  sod2 (118398388): superoxide dismutase [Mn], mitochondrial [K04564; EC 1.15.1.1]
  118362655: bone morphogenetic protein 4 [K04662]
  bmp4 (118368167): bone morphogenetic protein 4 [K04662]
  118360026: proto-oncogene tyrosine-protein kinase Src-like isoform X1 [K05704; EC 2.7.10.2]
  118360730: proto-oncogene tyrosine-protein kinase Src isoform X1 [K05704; EC 2.7.10.2]
  118388924: proto-oncogene tyrosine-protein kinase Src-like isoform X1 [K05704; EC 2.7.10.2]
  118400618: proto-oncogene tyrosine-protein kinase Src-like isoform X1 [K05704; EC 2.7.10.2]
  pfn4 (118376554): profilin-4 [K05759]
  118379032: profilin-1-like [K05759]
  118383640: profilin-3-like [K05759]
  118386810: profilin-2-like isoform X1 [K05759]
  pfn2a (118394428): profilin 2a isoform X2 [K05759]
  118401576: profilin-2-like [K05759]
  118402335: profilin-2-like isoform X1 [K05759]
  127906506: profilin-2-like [K05759]
  127927432: profilin-2-like [K05759]
  118374980: SHC-transforming protein 1 [K06279]
  shc1 (118382829): SHC-transforming protein 1 [K06279]
  118363407: ubiquitin-conjugating enzyme E2 D2-like isoform X1 [K06689; EC 2.3.2.23]
  118369783: ubiquitin-conjugating enzyme E2 D4-like [K06689; EC 2.3.2.23]
  118373405: ubiquitin-conjugating enzyme E2 D2-like isoform X1 [K06689; EC 2.3.2.23]
  ube2d2 (118373525): ubiquitin-conjugating enzyme E2 D2 [K06689; EC 2.3.2.23]
  118376581: ubiquitin-conjugating enzyme E2 D2-like isoform X1 [K06689; EC 2.3.2.23]
  118377939: ubiquitin-conjugating enzyme E2 D2 [K06689; EC 2.3.2.23]
  118380338: ubiquitin-conjugating enzyme E2 D4-like [K06689; EC 2.3.2.23]
  118382025: ubiquitin-conjugating enzyme E2 D4 [K06689; EC 2.3.2.23]
  118384999: ubiquitin-conjugating enzyme E2 D2 [K06689; EC 2.3.2.23]
  118390488: ubiquitin-conjugating enzyme E2 D2 [K06689; EC 2.3.2.23]
  118393215: ubiquitin-conjugating enzyme E2 D4 [K06689; EC 2.3.2.23]
  118399743: ubiquitin-conjugating enzyme E2 D4-like [K06689; EC 2.3.2.23]
  127929313: ubiquitin-conjugating enzyme E2 D4-like [K06689; EC 2.3.2.23]
  118360233: tyrosine-protein phosphatase non-receptor type 11-like isoform X1 [K07293; EC 3.1.3.48]
  ptpn11b (118361223): tyrosine-protein phosphatase non-receptor type 11b isoform X1 [K07293; EC 3.1.3.48]
  118387786: tyrosine-protein phosphatase non-receptor type 11 [K07293; EC 3.1.3.48]
  118391606: tyrosine-protein phosphatase non-receptor type 11-like isoform X1 [K07293; EC 3.1.3.48]
  tec (127916418): tyrosine-protein kinase Tec [K07364; EC 2.7.10.2]
  zgc:55558 (118380185): GTPase KRas [K07827]
  kras (118395795): GTPase KRas isoform X1 [K07827]
  118401106: GTPase KRas isoform X1 [K07827]
  nr2e1 (118387051): nuclear receptor subfamily 2 group E member 1 [K08545]
  118397772: nuclear receptor subfamily 2 group E member 1-like isoform X1 [K08545]
  cyld3 (118368914): ubiquitin carboxyl-terminal hydrolase CYLD [K08601; EC 3.4.19.12]
  cyldl (118373428): ubiquitin carboxyl-terminal hydrolase CYLD [K08601; EC 3.4.19.12]
  118375573: ubiquitin carboxyl-terminal hydrolase CYLD isoform X1 [K08601; EC 3.4.19.12]
  118382141: ubiquitin carboxyl-terminal hydrolase CYLD-like isoform X1 [K08601; EC 3.4.19.12]
  cyld2 (118388378): ubiquitin carboxyl-terminal hydrolase CYLD isoform X1 [K08601; EC 3.4.19.12]
  118400112: ubiquitin carboxyl-terminal hydrolase CYLD-like isoform X1 [K08601; EC 3.4.19.12]
  118361690: TRAF2 and NCK-interacting protein kinase-like isoform X1 [K08840; EC 2.7.11.1]
  118373797: TRAF2 and NCK-interacting protein kinase-like isoform X1 [K08840; EC 2.7.11.1]
  118386801: tyrosine-protein kinase SRK2-like [K08892; EC 2.7.10.2]
  118392072: tyrosine-protein kinase FRK-like [K08892; EC 2.7.10.2]
  118398748: tyrosine-protein kinase SRK2-like [K08892; EC 2.7.10.2]
  118396698: myocyte-specific enhancer factor 2A-like isoform X1 [K09260]
  118401239: myocyte-specific enhancer factor 2A-like isoform X1 [K09260]
  tbx2b (118373751): T-box transcription factor TBX2b isoform X1 [K10176]
  118390293: T-box transcription factor TBX2b-like isoform X1 [K10176]
  118391363: T-box transcription factor TBX2b-like isoform X1 [K10176]
  118397388: T-box transcription factor TBX2b-like isoform X1 [K10176]
  rasa3 (127928880): Ras GTPase-activating protein 3 [K12380]
  118378263: dual oxidase 2-like [K13411; EC 1.6.3.1, 1.11.1.-]
  118378457: LOW QUALITY PROTEIN: dual oxidase 2 [K13411; EC 1.6.3.1, 1.11.1.-]
  118372848: bone morphogenetic protein receptor type-1B-like [K13578; EC 2.7.11.30]
  bmpr1bb (118376242): bone morphogenetic protein receptor, type IBb isoform X1 [K13578; EC 2.7.11.30]
  bmpr1ba (118380715): bone morphogenetic protein receptor type-1B isoform X1 [K13578; EC 2.7.11.30]
  118364996: exportin-1 [K14290]
  118381297: exportin-1-like [K14290]
  118389179: exportin-1 [K14290]
  118361441: 14-3-3 protein beta/alpha-2-like [K16197]
  118362312: 14-3-3 protein zeta-like [K16197]
  118368487: 14-3-3 protein beta/alpha-1-like [K16197]
  ywhaba (118370029): 14-3-3 protein beta/alpha-A [K16197]
  118379379: 14-3-3 protein beta/alpha-2 [K16197]
  118383813: 14-3-3 protein beta/alpha-A-like [K16197]
  118386676: 14-3-3 protein zeta-like [K16197]
  118388894: 14-3-3 protein beta/alpha-1-like [K16197]
  118398811: 14-3-3 protein zeta-like [K16197]
  118390250: connector enhancer of kinase suppressor of ras 2-like isoform X1 [K17536]
  118390760: connector enhancer of kinase suppressor of ras 2-like isoform X1 [K17536]
  118391312: connector enhancer of kinase suppressor of ras 2-like isoform X1 [K17536]
  118391794: connector enhancer of kinase suppressor of ras 2-like [K17536]
  strn3 (118362727): striatin-3 [K17608]
  118365031: striatin-like isoform X1 [K17608]
  118372357: striatin-3-like [K17608]
  118389136: striatin-like isoform X1 [K17608]
  118396418: striatin-4-like [K17608]
  118397143: striatin-4-like [K17608]
  118371988: kinase suppressor of Ras 2-like isoform X1 [K18529; EC 2.7.11.1]
  118393531: kinase suppressor of Ras 2-like isoform X1 [K18529; EC 2.7.11.1]
  118370331: ras-responsive element-binding protein 1 isoform X2 [K20210]
  118371121: ras-responsive element-binding protein 1-like isoform X1 [K20210]
  118376198: prospero homeobox protein 1-like [K20211]
  118380989: prospero homeobox protein 1-like [K20211]
  118381032: prospero homeobox protein 1-like [K20211]
  118398384: prospero homeobox protein 1-like [K20211]
  118372430: dual specificity protein phosphatase 10-like [K20216; EC 3.1.3.16, 3.1.3.48]
  118386657: dual specificity protein phosphatase 10-like isoform X1 [K20216; EC 3.1.3.16, 3.1.3.48]
  118370895: importin-7 [K20223]
  118383670: importin-7-like [K20223]
  118372996: protein capicua homolog isoform X1 [K20225]
  118378078: LOW QUALITY PROTEIN: protein capicua homolog [K20225]
  118397682: protein capicua homolog [K20225]
  118398947: LOW QUALITY PROTEIN: protein capicua homolog [K20225]
  dok2 (118393592): docking protein 2 [K20234]
  127913252: sterile alpha motif domain-containing protein 10-like isoform X1 [K28209]

The pathway described above: MAPK signaling pathway - fly - Oncorhynchus keta (chum salmon)
KEGG pathway oke04013
Class: Environmental Information Processing > Signal transduction
